GMP biosynthesis in Draconibacterium sediminis

Class: Purine metabolism. Proteins placed by automatic annotation (unreviewed entries).

Sub-pathway: GMP from XMP (L-Gln route)
Step 1 of 1: GMP synthase (glutamine-hydrolyzing) (EC 6.3.5.2). Genes: guaA (LH29_11590, A0A0D8J9S3)
  XMP + L-glutamine + ATP + H2O = GMP + L-glutamate + AMP + diphosphate + 2 H(+) [RHEA:11680]
